Purine metabolism - Citricoccus sp. SGAir0253
KEGG pathway cig00230
Organism: Citricoccus sp. SGAir0253 (Prokaryotes > Bacteria > Actinomycetota > Citricoccus)
The steps and any description are KEGG's general ones. This genome's genes are matched to them by orthology.
Class: Metabolism > Nucleotide metabolism

De novo purine biosynthesis, PRPP + glutamine => IMP (module M00048, complete in this genome)
(1) 5-Phospho-alpha-D-ribose 1-diphosphate + L-Glutamine => 5-Phosphoribosylamine. 5-Phosphoribosylamine + Diphosphate + L-Glutamate <=> L-Glutamine + 5-Phospho-alpha-D-ribose 1-diphosphate + H2O (R01072, EC 2.4.2.14). Catalysed by amidophosphoribosyltransferase: E7744_03165.
(2) 5-Phosphoribosylamine => 5'-Phosphoribosylglycinamide. ATP + 5-Phosphoribosylamine + Glycine <=> ADP + Orthophosphate + 5'-Phosphoribosylglycinamide (R04144, EC 6.3.4.13). Catalysed by phosphoribosylamine---glycine ligase: purD (E7744_03190).
(3) 5'-Phosphoribosylglycinamide => 5'-Phosphoribosyl-N-formylglycinamide. 10-Formyltetrahydrofolate + 5'-Phosphoribosylglycinamide <=> Tetrahydrofolate + 5'-Phosphoribosyl-N-formylglycinamide (R04325, EC 2.1.2.2). Catalysed by phosphoribosylglycinamide formyltransferase 1: E7744_11735.
(4) 5'-Phosphoribosyl-N-formylglycinamide => 2-(Formamido)-N1-(5'-phosphoribosyl)acetamidine. ATP + 5'-Phosphoribosyl-N-formylglycinamide + L-Glutamine + H2O <=> ADP + Orthophosphate + 2-(Formamido)-N1-(5'-phosphoribosyl)acetamidine + L-Glutamate (R04463, EC 6.3.5.3). Catalysed by phosphoribosylformylglycinamidine synthase subunit PurS: purS (E7744_13505); phosphoribosylformylglycinamidine synthase subunit PurQ / glutaminase: purQ (E7744_13510); phosphoribosylformylglycinamidine synthase subunit PurL: purL (E7744_13515).
(5) 2-(Formamido)-N1-(5'-phosphoribosyl)acetamidine => Aminoimidazole ribotide. Reaction R04208. No gene is listed for this step.
(6) Aminoimidazole ribotide => 5-Carboxyamino-1-(5-phospho-D-ribosyl)imidazole. ATP + Aminoimidazole ribotide + HCO3- <=> ADP + Orthophosphate + 5-Carboxyamino-1-(5-phospho-D-ribosyl)imidazole (R07404, EC 6.3.4.18). Catalysed by 5-(carboxyamino)imidazole ribonucleotide synthase: E7744_11155.
(7) 5-Carboxyamino-1-(5-phospho-D-ribosyl)imidazole <=> 1-(5-Phospho-D-ribosyl)-5-amino-4-imidazolecarboxylate (R07405, EC 5.4.99.18). Catalysed by 5-(carboxyamino)imidazole ribonucleotide mutase: purE (E7744_11160).
(8) 1-(5-Phospho-D-ribosyl)-5-amino-4-imidazolecarboxylate <=> 1-(5'-Phosphoribosyl)-5-amino-4-(N-succinocarboxamide)-imidazole. Reaction R04591. No gene is listed for this step.
(9) 1-(5'-Phosphoribosyl)-5-amino-4-(N-succinocarboxamide)-imidazole <=> 1-(5'-Phosphoribosyl)-5-amino-4-imidazolecarboxamide. 1-(5'-Phosphoribosyl)-5-amino-4-(N-succinocarboxamide)-imidazole <=> Fumarate + 1-(5'-Phosphoribosyl)-5-amino-4-imidazolecarboxamide (R04559, EC 4.3.2.2). Catalysed by adenylosuccinate lyase: purB (E7744_01465).
(10) 1-(5'-Phosphoribosyl)-5-amino-4-imidazolecarboxamide => 1-(5'-Phosphoribosyl)-5-formamido-4-imidazolecarboxamide. 10-Formyltetrahydrofolate + 1-(5'-Phosphoribosyl)-5-amino-4-imidazolecarboxamide <=> Tetrahydrofolate + 1-(5'-Phosphoribosyl)-5-formamido-4-imidazolecarboxamide (R04560, EC 2.1.2.3). Catalysed by phosphoribosylaminoimidazolecarboxamide formyltransferase / IMP cyclohydrolase: purH (E7744_11645).
(11) 1-(5'-Phosphoribosyl)-5-formamido-4-imidazolecarboxamide <=> IMP. IMP + H2O <=> 1-(5'-Phosphoribosyl)-5-formamido-4-imidazolecarboxamide (R01127, EC 3.5.4.10). Catalysed by phosphoribosylaminoimidazolecarboxamide formyltransferase / IMP cyclohydrolase: purH.

Guanine ribonucleotide biosynthesis, IMP => GDP,GTP (module M00050, complete in this genome)
(1) IMP => Xanthosine 5'-phosphate. IMP + NAD+ + H2O <=> Xanthosine 5'-phosphate + NADH + H+ (R01130, EC 1.1.1.205). Catalysed by IMP dehydrogenase: guaB (E7744_04780), E7744_04785.
(2) Xanthosine 5'-phosphate => GMP. ATP + Xanthosine 5'-phosphate + Ammonia <=> AMP + Diphosphate + GMP (R01230, EC 6.3.5.2). Catalysed by GMP synthase (glutamine-hydrolysing): guaA (E7744_04810). Alternatively: ATP + Xanthosine 5'-phosphate + L-Glutamine + H2O <=> AMP + Diphosphate + GMP + L-Glutamate (R01231, EC 6.3.5.2). Catalysed by GMP synthase (glutamine-hydrolysing): guaA.
(3) GMP <=> GDP. ATP + GMP <=> ADP + GDP (R00332, EC 2.7.4.8). Catalysed by guanylate kinase: E7744_06810.
(4) GDP <=> GTP. ATP + GDP <=> ADP + GTP (R00330, EC 2.7.4.6). Catalysed by nucleoside-diphosphate kinase: E7744_08875.

Adenine ribonucleotide biosynthesis, IMP => ADP,ATP (module M00049, complete in this genome)
(1) IMP => N6-(1,2-Dicarboxyethyl)-AMP. GTP + IMP + L-Aspartate <=> GDP + Orthophosphate + N6-(1,2-Dicarboxyethyl)-AMP (R01135, EC 6.3.4.4). Catalysed by adenylosuccinate synthase: E7744_00930.
(2) N6-(1,2-Dicarboxyethyl)-AMP => AMP. N6-(1,2-Dicarboxyethyl)-AMP <=> Fumarate + AMP (R01083, EC 4.3.2.2). Catalysed by adenylosuccinate lyase: purB.
(3) AMP <=> ADP. ATP + AMP <=> 2 ADP (R00127, EC 2.7.4.3). Catalysed by adenylate kinase: E7744_04095.
(4) ADP <=> ATP. ATP + NDP <=> ADP + Nucleoside triphosphate (R00331, EC 2.7.4.6). Catalysed by nucleoside-diphosphate kinase: E7744_08875.

Deoxyribonucleotide biosynthesis, ADP/GDP/CDP/UDP => dATP/dGTP/dCTP/dUTP (module M00053, complete in this genome)
(1) ADP => dADP. dADP + Thioredoxin disulfide + H2O <=> Thioredoxin + ADP (R02017, EC 1.17.4.1). Catalysed by ribonucleoside-diphosphate reductase alpha chain: nrdE (E7744_08420); ribonucleoside-diphosphate reductase beta chain: nrdF (E7744_08415).
(2) dADP <=> dATP. ATP + dADP <=> ADP + dATP (R01137, EC 2.7.4.6). Catalysed by nucleoside-diphosphate kinase: E7744_08875.
(3) New starting compound: GDP => dGDP. dGDP + Thioredoxin disulfide + H2O <=> GDP + Thioredoxin (R02019, EC 1.17.4.1). Catalysed by ribonucleoside-diphosphate reductase alpha chain: nrdE; ribonucleoside-diphosphate reductase beta chain: nrdF.
(4) dGDP <=> dGTP. ATP + dGDP <=> ADP + dGTP (R01857, EC 2.7.4.6). Catalysed by nucleoside-diphosphate kinase: E7744_08875.
(5) New starting compound: CDP => dCDP. dCDP + Thioredoxin disulfide + H2O <=> Thioredoxin + CDP (R02024, EC 1.17.4.1). Catalysed by ribonucleoside-diphosphate reductase alpha chain: nrdE; ribonucleoside-diphosphate reductase beta chain: nrdF.
(6) dCDP => dCTP. ATP + dCDP <=> ADP + dCTP (R02326, EC 2.7.4.6). Catalysed by nucleoside-diphosphate kinase: E7744_08875.
(7) New starting compound: UDP => dUDP. dUDP + Thioredoxin disulfide + H2O <=> Thioredoxin + UDP (R02018, EC 1.17.4.1). Catalysed by ribonucleoside-diphosphate reductase alpha chain: nrdE; ribonucleoside-diphosphate reductase beta chain: nrdF.
(8) dUDP => dUTP. ATP + dUDP <=> ADP + dUTP (R02331, EC 2.7.4.6). Catalysed by nucleoside-diphosphate kinase: E7744_08875.

Further reactions
* Adenosine => Inosine. Adenosine + H2O <=> Inosine + Ammonia (R01560, EC 3.5.4.4). Catalysed by purine-nucleoside/S-methyl-5'-thioadenosine phosphorylase / adenosine deaminase: E7744_06290.
* Inosine <=> Hypoxanthine. Inosine + Orthophosphate <=> Hypoxanthine + alpha-D-Ribose 1-phosphate (R01863, EC 2.4.2.1). Catalysed by purine-nucleoside phosphorylase: E7744_10945; purine-nucleoside/S-methyl-5'-thioadenosine phosphorylase / adenosine deaminase: E7744_06290.
* Guanosine <=> Guanine. Guanosine + Orthophosphate <=> Guanine + alpha-D-Ribose 1-phosphate (R02147, EC 2.4.2.1). Catalysed by purine-nucleoside phosphorylase: E7744_10945; purine-nucleoside/S-methyl-5'-thioadenosine phosphorylase / adenosine deaminase: E7744_06290.
* D-Ribose 5-phosphate => 5-Phospho-alpha-D-ribose 1-diphosphate. ATP + D-Ribose 5-phosphate <=> AMP + 5-Phospho-alpha-D-ribose 1-diphosphate (R01049, EC 2.7.6.1). Catalysed by ribose-phosphate pyrophosphokinase: E7744_10980.
* Hypoxanthine => IMP. IMP + Diphosphate <=> Hypoxanthine + 5-Phospho-alpha-D-ribose 1-diphosphate (R01132, EC 2.4.2.8). Catalysed by hypoxanthine phosphoribosyltransferase: hpt (E7744_00285).
* Adenine <=> Deoxyadenosine. Deoxyadenosine + Orthophosphate <=> Adenine + 2-Deoxy-D-ribose 1-phosphate (R02557, EC 2.4.2.1). Catalysed by purine-nucleoside phosphorylase: E7744_10945.
* dAMP <=> dADP. ATP + dAMP <=> ADP + dADP (R01547, EC 2.7.4.3). Catalysed by adenylate kinase: E7744_04095.
* Deoxyinosine <=> Hypoxanthine. Deoxyinosine + Orthophosphate <=> Hypoxanthine + 2-Deoxy-D-ribose 1-phosphate (R02748, EC 2.4.2.1). Catalysed by purine-nucleoside phosphorylase: E7744_10945.
* Adenosine <=> Adenine. Adenosine + Orthophosphate <=> Adenine + alpha-D-Ribose 1-phosphate (R01561, EC 2.4.2.1). Catalysed by purine-nucleoside phosphorylase: E7744_10945; purine-nucleoside/S-methyl-5'-thioadenosine phosphorylase / adenosine deaminase: E7744_06290.
* Xanthine => Xanthosine 5'-phosphate. Xanthosine 5'-phosphate + Diphosphate <=> Xanthine + 5-Phospho-alpha-D-ribose 1-diphosphate (R02142, EC 2.4.2.8). Catalysed by hypoxanthine phosphoribosyltransferase: hpt.
* Xanthosine <=> Xanthine. Xanthosine + Orthophosphate <=> Xanthine + alpha-D-Ribose 1-phosphate (R02297, EC 2.4.2.1). Catalysed by purine-nucleoside phosphorylase: E7744_10945.
* GMP => IMP. IMP + Ammonia + NADP+ <=> GMP + NADPH + H+ (R01134, EC 1.7.1.7). Catalysed by GMP reductase: E7744_09955.
* Guanine => GMP. GMP + Diphosphate <=> Guanine + 5-Phospho-alpha-D-ribose 1-diphosphate (R01229, EC 2.4.2.8). Catalysed by hypoxanthine phosphoribosyltransferase: hpt.
* dGTP => dGMP. dGTP + H2O <=> dGMP + Diphosphate (R01855, EC 3.6.1.-). Catalysed by XTP/dITP diphosphohydrolase: rdgB (E7744_09670).
* dGMP <=> dGDP. ATP + dGMP <=> ADP + dGDP (R02090, EC 2.7.4.8). Catalysed by guanylate kinase: E7744_06810.
* N6-Succino-2-amino-2'-deoxyadenylate => dZMP. N6-Succino-2-amino-2'-deoxyadenylate <=> dZMP + Fumarate (R12851, EC 4.3.2.2). Catalysed by adenylosuccinate lyase: purB.
* dZMP => dZDP. dZMP + ATP <=> dZDP + ADP (R12852, EC 2.7.4.8). Catalysed by guanylate kinase: E7744_06810.
* dZDP => dZTP. dZDP + ATP <=> dZTP + ADP (R12853, EC 2.7.4.6). Catalysed by nucleoside-diphosphate kinase: E7744_08875.
* Deoxyguanosine <=> Guanine. Deoxyguanosine + Orthophosphate <=> Guanine + 2-Deoxy-D-ribose 1-phosphate (R01969, EC 2.4.2.1). Catalysed by purine-nucleoside phosphorylase: E7744_10945.
* dGTP => Deoxyguanosine. dGTP + H2O <=> Deoxyguanosine + Triphosphate (R01856, EC 3.1.5.1). Catalysed by dGTPase: E7744_10665.
* GTP => Guanosine 3'-diphosphate 5'-triphosphate. ATP + GTP <=> AMP + Guanosine 3'-diphosphate 5'-triphosphate (R00429, EC 2.7.6.5). Catalysed by GTP diphosphokinase / guanosine-3',5'-bis(diphosphate) 3'-diphosphatase: E7744_06665.
* Guanosine 3'-diphosphate 5'-triphosphate <=> Guanosine 3',5'-bis(diphosphate). Guanosine 3'-diphosphate 5'-triphosphate + H2O <=> Guanosine 3',5'-bis(diphosphate) + Orthophosphate (R03409, EC 3.6.1.11, 3.6.1.40). Catalysed by exopolyphosphatase / guanosine-5'-triphosphate,3'-diphosphate pyrophosphatase: E7744_03330.
* Guanosine 3',5'-bis(diphosphate) <=> GDP. Guanosine 3',5'-bis(diphosphate) + H2O <=> GDP + Diphosphate (R00336, EC 3.1.7.2). Catalysed by GTP diphosphokinase / guanosine-3',5'-bis(diphosphate) 3'-diphosphatase: E7744_06665.
* IDP <=> ITP. ATP + IDP <=> ADP + ITP (R00722, EC 2.7.4.6). Catalysed by nucleoside-diphosphate kinase: E7744_08875.
* ITP => IMP. ITP + H2O <=> IMP + Diphosphate (R00720, EC 3.6.1.66). Catalysed by XTP/dITP diphosphohydrolase: rdgB.
* XTP => Xanthosine 5'-phosphate. XTP + H2O <=> Xanthosine 5'-phosphate + Diphosphate (R02720, EC 3.6.1.66). Catalysed by XTP/dITP diphosphohydrolase: rdgB.
* dIDP <=> dITP. ATP + dIDP <=> ADP + dITP (R03530, EC 2.7.4.6). Catalysed by nucleoside-diphosphate kinase: E7744_08875.
* dITP => 2'-Deoxyinosine 5'-phosphate. dITP + H2O <=> 2'-Deoxyinosine 5'-phosphate + Diphosphate (R03531, EC 3.6.1.66). Catalysed by XTP/dITP diphosphohydrolase: rdgB.
* Sulfate => Adenylyl sulfate. ATP + Sulfate <=> Diphosphate + Adenylyl sulfate (R00529, EC 2.7.7.4). Catalysed by sulfate adenylyltransferase subunit 1: E7744_02080; sulfate adenylyltransferase subunit 2: cysD (E7744_02075).

Modules complete in this genome
* De novo purine biosynthesis, PRPP + glutamine => IMP (M00048)
* Adenine ribonucleotide biosynthesis, IMP => ADP,ATP (M00049)
* Guanine ribonucleotide biosynthesis, IMP => GDP,GTP (M00050)
* Deoxyribonucleotide biosynthesis, ADP/GDP/CDP/UDP => dATP/dGTP/dCTP/dUTP (M00053)
* PRPP biosynthesis, ribose-5P => PRPP (M00005)
